One subsystem of EMBL GEMs Algiphilus aromaticivorans DG1253, a genome-scale metabolic model of Algiphilus aromaticivorans DG1253: 7 reactions and 4 genes.
The model file names no subsystems; reactions are grouped by the subsystem or pathway that their identifiers have in BiGG, VMH, KEGG or MetaCyc, so a group may be only a fragment of its pathway.

1. Benzoylsuccinyl-CoA thiolase
   Coenzyme A + 4 H+ + O-Succinylbenzoyl-CoA ⇌ Succinyl-CoA + Benzoyl-CoA  (cytosol)
   Genes: WP_043767772.1 and WP_084191468.1

2. Succinyl:benzoate CoA transferase
   4 H+ + Succinyl-CoA + Benzoate ⇌ Succinate + Benzoyl-CoA  (cytosol)
   Genes: WP_043767881.1

3. Succinyl:4-hydroxybenzoate CoA transferase
   4-Hydroxybenzoate + Succinyl-CoA ⇌ Succinate + 4 hydroxybenoyl CoA  (cytosol)
   Genes: WP_043767881.1

4. Benzyl alcohol dehydrogenase, EC 1.1.1.90
   Nicotinamide adenine dinucleotide + Benzyl alcohol ⇌ H+ + Nicotinamide adenine dinucleotide - reduced + Benzaldehyde  (cytosol)

5. Benzaldehyde dehydrogenase, EC 1.2.1.29
   H2O + Nicotinamide adenine dinucleotide + Benzaldehyde → 2 H+ + Nicotinamide adenine dinucleotide - reduced + Benzoate  (cytosol)
   Genes: WP_043765097.1

6. P-cresol transport vis diffusion (extra-organism to periplasm)
   P-Cresol [periplasm] ⇌ P-Cresol [extracellular space]

7. VNDH 2, EC 1.2.1.64
   H2O + Nicotinamide adenine dinucleotide + 4-Hydroxybenzaldehyde → 4-Hydroxybenzoate + 2 H+ + Nicotinamide adenine dinucleotide - reduced  (cytosol)
   Genes: WP_043765097.1

Genes: WP_043767772.1, WP_084191468.1, WP_043765097.1, WP_043767881.1

Subsystem: Aromatic Compound degradation